AGE-RAGE signaling pathway in diabetic complications - Ictidomys tridecemlineatus (thirteen-lined ground squirrel)
KEGG pathway iti04933
Organism: Ictidomys tridecemlineatus (thirteen-lined ground squirrel) (Eukaryotes > Animals > Mammals > Rodents)
Genes are placed on KEGG's reference pathway by orthology. The organism may not use every step.
Class: Human Diseases > Endocrine and metabolic disease

[Interactions and regulation (reference wiring, genes placed by orthology)]
  Agt activates Agtr1.
  Agtr1 indirectly activates Tgfb2/Tgfb3 and Tgfb1.
  Tgfb1 activates Tgfbr2.
  Tgfb2/Tgfb3 activates Tgfbr2.
  Tgfbr1 phosphorylates Smad2/Smad3.
  Smad2/Smad3 activates Smad4.
  Calcium cation activates Prkca group (Prkca, Prkcb, Prkcd, Prkce, Prkcz).
  Prkca group indirectly activates Mapk3/Mapk1, Mapk11 group (Mapk11, Mapk12, Mapk13, Mapk14) and Mapk8/Mapk10/Mapk9 by phosphorylation.
  Prkca group indirectly activates Nox1/Cybb/Nox4.
  Mapk11 group indirectly activates Jun and Rela/Nfkb1.
  Mapk11 group indirectly activates Smad2/Smad3 by phosphorylation.
  Jun induces expression of Tgfb1, Ager, Vegfa group (Vegfa, Vegfb, Vegfc, Vegfd), 101969207 [CCL2], Serpine1, Sele, Vcam1, Icam1, Mmp2, Il1a/Il1b, Il6, Cxcl8/120892254 [IL8], Tnf, F3, Edn1 and Thbd.
  Rela/Nfkb1 induces expression of Ager, Vegfa group, 101969207 [CCL2], Serpine1, Sele, Vcam1, Icam1, Mmp2, Il1a/Il1b, Il6, Cxcl8/120892254 [IL8], Tnf, F3, Edn1 and Thbd.
  Mapk3/Mapk1 indirectly activates Jun and Rela/Nfkb1.
  Mapk3/Mapk1 indirectly activates Smad2/Smad3 by phosphorylation.
  Mapk8/Mapk10/Mapk9 indirectly activates Jun and Rela/Nfkb1.
  [Protein]-N(epsilon)-(carboxymethyl)lysine/[Protein]-N(epsilon)-(carboxyethyl)lysine/[Protein]-pyrraline activates Ager.
  Ager activates Nox1/Cybb/Nox4 and Diaph1.
  Ager indirectly activates Plcd3 group (Plcd3, Plcd4, Plcd1, Plcb1, Plcb2, Plcb3, Plcb4, Plcg1, Plcg2, Plce1) and Pik3cb group (Pik3cb, Pik3ca, Pik3cd, Pik3r1, Pik3r2, Pik3r3, 101962660 [PIK3CA_B_D], 101965906 [PIK3CA_B_D], 101968896 [PIK3CA_B_D]).
  Ager activates Jak2 by phosphorylation.
  Plcd3 group activates Diacylglycerol and D-myo-Inositol 1,4,5-trisphosphate.
  Diacylglycerol activates Prkca group.
  Diaph1 indirectly activates Rac1/Cdc42/101966144 [CDC42].
  Rac1/Cdc42/101966144 [CDC42] indirectly activates Mapk8/Mapk10/Mapk9 and Mapk11 group.
  Pik3cb group indirectly activates Akt2/Akt1/Akt3 and Casp3/101967214 [CASP3].
  Akt2/Akt1/Akt3 indirectly activates Rela/Nfkb1.
  Jak2 activates Stat3, Stat1/Stat3 and Stat5a/101954516 [STAT5B] by phosphorylation.
  Stat3 induces expression of Pim1 and Nfatc1.
  Pim1 indirectly activates Nfatc1.
  Stat5a/101954516 [STAT5B] induces expression of Ccnd1.
  Stat1/Stat3 induces expression of Col1a2/Col1a1.
  Hras/Kras/Nras indirectly activates Mapk3/Mapk1 and Mapk11 group.
  N-Acylsphingosine indirectly activates Mapk8/Mapk10/Mapk9 and Mapk11 group.
  Mapk11 group indirectly activates Foxo1 and Bax.
  Mapk11 group indirectly inhibits Bcl2.
  Bax indirectly activates Casp3/101967214 [CASP3].
  Bcl2 indirectly activates Casp3/101967214 [CASP3].
  Mapk8/Mapk10/Mapk9 indirectly activates Foxo1 and Bax.
  Mapk8/Mapk10/Mapk9 indirectly inhibits Bcl2.
  Nos3 indirectly activates Mapk11 group and Mapk8/Mapk10/Mapk9.
  Ager indirectly activates Prkcb.
  Prkcb indirectly activates Mapk8/Mapk10/Mapk9.
  Mapk8/Mapk10/Mapk9 indirectly activates Egr1.

[Genes]
  101962660: phosphatidylinositol-4,5-bisphosphate 3-kinase catalytic subunit alpha/beta/delta [K00922; EC 2.7.1.153]
  101965906: phosphatidylinositol-4,5-bisphosphate 3-kinase catalytic subunit alpha/beta/delta [K00922; EC 2.7.1.153]
  101968896: phosphatidylinositol-4,5-bisphosphate 3-kinase catalytic subunit alpha/beta/delta [K00922; EC 2.7.1.153]
  Pik3cb (101970750): phosphatidylinositol 4,5-bisphosphate 3-kinase catalytic subunit beta isoform [K00922; EC 2.7.1.153]
  Pik3ca (101976353): phosphatidylinositol 4,5-bisphosphate 3-kinase catalytic subunit alpha isoform [K00922; EC 2.7.1.153]
  Pik3cd (101978230): phosphatidylinositol 4,5-bisphosphate 3-kinase catalytic subunit delta isoform isoform X1 [K00922; EC 2.7.1.153]
  Plcg1 (101955103): 1-phosphatidylinositol 4,5-bisphosphate phosphodiesterase gamma-1 [K01116; EC 3.1.4.11]
  Mmp2 (101970701): 72 kDa type IV collagenase [K01398; EC 3.4.24.24]
  Cdk4 (101977768): cyclin-dependent kinase 4 isoform X1 [K02089; EC 2.7.11.22]
  Bax (101976941): apoptosis regulator BAX isoform X1 [K02159]
  Bcl2 (101974269): apoptosis regulator Bcl-2 isoform X1 [K02161]
  101967214: caspase 3 [K02187; EC 3.4.22.56]
  Casp3 (101975129): caspase-3 isoform X1 [K02187; EC 3.4.22.56]
  Nfkb1 (101972573): nuclear factor NF-kappa-B p105 subunit isoform X2 [K02580]
  Pik3r1 (101962360): phosphatidylinositol 3-kinase regulatory subunit alpha isoform X1 [K02649]
  Pik3r2 (101964684): phosphatidylinositol 3-kinase regulatory subunit beta [K02649]
  Pik3r3 (101972903): phosphatidylinositol 3-kinase regulatory subunit gamma [K02649]
  Prkca (101970466): protein kinase C alpha type [K02677; EC 2.7.11.13]
  Hras (101959985): GTPase HRas isoform X2 [K02833]
  Tnf (101964913): tumor necrosis factor [K03156]
  F3 (101976344): (RefSeq) tissue factor isoform X1 [K03901]
  Thbd (101958800): thrombomodulin [K03907]
  Serpine1 (101957911): plasminogen activator inhibitor 1 [K03982]
  Agtr1 (101964662): type-1 angiotensin II receptor [K04166]
  Mapk3 (101957333): mitogen-activated protein kinase 3 [K04371; EC 2.7.11.24]
  Mapk1 (101970679): mitogen-activated protein kinase 1 [K04371; EC 2.7.11.24]
  Il1a (101959879): interleukin-1 alpha isoform X1 [K04383]
  Tgfbr2 (101957948): TGF-beta receptor type-2 isoform X1 [K04388; EC 2.7.11.30]
  Rac1 (101963776): ras-related C3 botulinum toxin substrate 1 [K04392]
  Cdc42 (101959100): cell division control protein 42 homolog isoform X2 [K04393]
  101966144: cell division control protein 42 [K04393]
  Mapk8 (101963371): mitogen-activated protein kinase 8 isoform X2 [K04440; EC 2.7.11.24]
  Mapk10 (101976523): mitogen-activated protein kinase 10 isoform X1 [K04440; EC 2.7.11.24]
  Mapk9 (101978549): mitogen-activated protein kinase 9 isoform X2 [K04440; EC 2.7.11.24]
  Mapk11 (101963453): mitogen-activated protein kinase 11 [K04441; EC 2.7.11.24]
  Mapk12 (101963744): mitogen-activated protein kinase 12 isoform X1 [K04441; EC 2.7.11.24]
  Mapk13 (101965101): mitogen-activated protein kinase 13 isoform X2 [K04441; EC 2.7.11.24]
  Mapk14 (101965394): mitogen-activated protein kinase 14 isoform X1 [K04441; EC 2.7.11.24]
  Nfatc1 (101956975): nuclear factor of activated T-cells, cytoplasmic 1 isoform X1 [K04446]
  Jak2 (101977091): tyrosine-protein kinase JAK2 [K04447; EC 2.7.10.2]
  Jun (101954731): transcription factor AP-1 [K04448]
  Akt2 (101955522): RAC-beta serine/threonine-protein kinase [K04456; EC 2.7.11.1]
  Akt1 (101969987): RAC-alpha serine/threonine-protein kinase isoform X1 [K04456; EC 2.7.11.1]
  Akt3 (101972098): RAC-gamma serine/threonine-protein kinase isoform X1 [K04456; EC 2.7.11.1]
  Smad2 (101968120): mothers against decapentaplegic homolog 2 isoform X1 [K04500]
  Smad4 (101962278): mothers against decapentaplegic homolog 4 isoform X1 [K04501]
  Ccnd1 (120889971): G1/S-specific cyclin-D1 [K04503]
  Il1b (101963670): interleukin-1 beta [K04519]
  Tgfbr1 (101970645): TGF-beta receptor type-1 isoform X2 [K04674; EC 2.7.11.30]
  Stat3 (101966508): signal transducer and activator of transcription 3 [K04692]
  Pim1 (101959292): serine/threonine-protein kinase pim-1 [K04702; EC 2.7.11.1]
  Rela (101955316): transcription factor p65 [K04735]
  Il6 (101955981): LOW QUALITY PROTEIN: interleukin-6 [K05405]
  Vegfa (101977233): vascular endothelial growth factor A isoform X1 [K05448]
  Vegfc (101955384): vascular endothelial growth factor C [K05449]
  Vegfd (101961937): vascular endothelial growth factor D [K05449]
  Fn1 (101962971): fibronectin isoform X1 [K05717]
  Diaph1 (101961237): diaphanous 1 [K05740]
  Plcd3 (101957148): 1-phosphatidylinositol 4,5-bisphosphate phosphodiesterase delta-3 isoform X2 [K05857; EC 3.1.4.11]
  Plcd4 (101960788): 1-phosphatidylinositol 4,5-bisphosphate phosphodiesterase delta-4 isoform X5 [K05857; EC 3.1.4.11]
  Plcd1 (101971550): 1-phosphatidylinositol 4,5-bisphosphate phosphodiesterase delta-1 isoform X2 [K05857; EC 3.1.4.11]
  Plcb1 (101954421): 1-phosphatidylinositol 4,5-bisphosphate phosphodiesterase beta-1 isoform X1 [K05858; EC 3.1.4.11]
  Plcb2 (101958232): 1-phosphatidylinositol 4,5-bisphosphate phosphodiesterase beta-2 isoform X1 [K05858; EC 3.1.4.11]
  Plcb3 (101961077): 1-phosphatidylinositol 4,5-bisphosphate phosphodiesterase beta-3 isoform X1 [K05858; EC 3.1.4.11]
  Plcb4 (101978560): 1-phosphatidylinositol 4,5-bisphosphate phosphodiesterase beta-4 [K05858; EC 3.1.4.11]
  Plcg2 (101973111): 1-phosphatidylinositol 4,5-bisphosphate phosphodiesterase gamma-2 [K05859; EC 3.1.4.11]
  Plce1 (101975344): 1-phosphatidylinositol 4,5-bisphosphate phosphodiesterase epsilon-1 isoform X4 [K05860; EC 3.1.4.11]
  Prkcd (101956315): protein kinase C delta type isoform X4 [K06068; EC 2.7.11.13]
  Col1a2 (101955693): collagen alpha-2(I) chain [K06236]
  Col1a1 (101964364): collagen alpha-1(I) chain [K06236]
  Col4a3 (101954537): collagen alpha-3(IV) chain isoform X1 [K06237]
  Col4a4 (101954822): collagen alpha-4(IV) chain [K06237]
  Col4a1 (101956019): collagen alpha-1(IV) chain [K06237]
  Col4a6 (101960280): collagen alpha-6(IV) chain isoform X1 [K06237]
  Col4a2 (101965194): collagen alpha-2(IV) chain isoform X1 [K06237]
  Col4a5 (101978576): collagen alpha-5(IV) chain [K06237]
  Icam1 (101962037): intercellular adhesion molecule 1 isoform X2 [K06490]
  Sele (101970310): LOW QUALITY PROTEIN: E-selectin [K06494]
  Vcam1 (101969354): vascular cell adhesion protein 1 [K06527]
  Cdkn1b (101957648): cyclin-dependent kinase inhibitor 1B [K06624]
  Foxo1 (101967490): forkhead box protein O1 [K07201]
  Kras (101964114): GTPase KRas isoform X1 [K07827]
  Nras (101975906): GTPase NRas [K07828]
  Nox1 (101964480): NADPH oxidase 1 [K08008]
  Egr1 (101964856): early growth response protein 1 [K09203]
  Agt (101970024): angiotensinogen [K09821]
  Cxcl8 (101964975): interleukin 8 [K10030]
  120892254: interleukin 8 [K10030]
  Stat1 (101977737): signal transducer and activator of transcription 1-alpha/beta [K11220]
  Stat5a (101954799): signal transducer and activator of transcription 5A [K11223]
  101954516: signal transducer and activator of transcription 5B [K11224]
  Nos3 (101976548): nitric oxide synthase, endothelial [K13242; EC 1.14.13.39]
  Tgfb1 (101969993): transforming growth factor beta-1 proprotein [K13375]
  Tgfb2 (101967599): transforming growth factor beta-2 proprotein isoform X2 [K13376]
  Tgfb3 (101961791): transforming growth factor beta-3 proprotein [K13377]
  101969207: C-C motif chemokine 2 [K14624]
  Edn1 (101977284): endothelin-1 [K16366]
  Vegfb (101960211): vascular endothelial growth factor B [K16858]
  Prkce (101976441): protein kinase C epsilon type isoform X1 [K18050; EC 2.7.11.13]
  Prkcz (101971563): protein kinase C zeta type isoform X3 [K18952; EC 2.7.11.13]
  Prkcb (101954994): protein kinase C beta type [K19662; EC 2.7.11.13]
  Col3a1 (101958857): collagen type III alpha [K19720]
  Ager (101972046): receptor for advanced glycosylation end products [K19722]
  Cybb (101966992): NADPH oxidase 2 [K21421; EC 1.-.-.-]
  Nox4 (101962533): NADPH oxidase 4 [K21423; EC 1.6.3.-]
  Smad3 (101973097): mothers against decapentaplegic homolog 3 isoform X1 [K23605]
